L-lysine biosynthesis via DAP pathway in Acinetobacter beijerinckii CIP 110307

Class: Amino-acid biosynthesis. Proteins placed by automatic annotation (unreviewed entries).

Sub-pathway: (S)-tetrahydrodipicolinate from L-aspartate
Step 1 of 4: aspartate kinase (EC 2.7.2.4). Genes: F933_02914 (N9F887)
  L-aspartate + ATP = 4-phospho-L-aspartate + ADP [RHEA:23776]
Step 2 of 4: aspartate-semialdehyde dehydrogenase (EC 1.2.1.11). Genes: asd (F933_02288, N9FNZ8)
  L-aspartate 4-semialdehyde + phosphate + NADP(+) = 4-phospho-L-aspartate + NADPH + H(+) [RHEA:24284]
Step 3 of 4: 4-hydroxy-tetrahydrodipicolinate synthase (EC 4.3.3.7). Genes: dapA (F933_01732, N9FR08)
  L-aspartate 4-semialdehyde + pyruvate = (2S,4S)-4-hydroxy-2,3,4,5-tetrahydrodipicolinate + H2O + H(+) [RHEA:34171]
Step 4 of 4: 4-hydroxy-tetrahydrodipicolinate reductase (EC 1.17.1.8). Genes: dapB (F933_01754, N9FQR4)
  (S)-2,3,4,5-tetrahydrodipicolinate + NADP(+) + H2O = (2S,4S)-4-hydroxy-2,3,4,5-tetrahydrodipicolinate + NADPH + H(+) [RHEA:35331]
  (S)-2,3,4,5-tetrahydrodipicolinate + NAD(+) + H2O = (2S,4S)-4-hydroxy-2,3,4,5-tetrahydrodipicolinate + NADH + H(+) [RHEA:35323]

Sub-pathway: LL-2,6-diaminopimelate from (S)-tetrahydrodipicolinate (succinylase route)
Step 1 of 3: 2,3,4,5-tetrahydropyridine-2,6-dicarboxylate N-succinyltransferase (EC 2.3.1.117). Genes: dapD (F933_03045, N9F8M6)
  (S)-2,3,4,5-tetrahydrodipicolinate + succinyl-CoA + H2O = (S)-2-succinylamino-6-oxoheptanedioate + CoA [RHEA:17325]
Step 3 of 3: succinyl-diaminopimelate desuccinylase (EC 3.5.1.18). Genes: dapE (F933_02520, N9FLB8)
  N-succinyl-(2S,6S)-2,6-diaminopimelate + H2O = (2S,6S)-2,6-diaminopimelate + succinate [RHEA:22608]

Sub-pathway: DL-2,6-diaminopimelate from LL-2,6-diaminopimelate
Step 1 of 1: diaminopimelate epimerase (EC 5.1.1.7). Genes: dapF (F933_03175, N9F749)
  (2S,6S)-2,6-diaminopimelate = meso-2,6-diaminopimelate [RHEA:15393]

Sub-pathway: L-lysine from DL-2,6-diaminopimelate
Step 1 of 1: diaminopimelate decarboxylase (EC 4.1.1.20). Genes: lysA (F933_03176, N9FE32)
  meso-2,6-diaminopimelate + H(+) = L-lysine + CO2 [RHEA:15101]
